Pathway: Folate biosynthesis - Ctenocephalides felis (cat flea)
KEGG pathway cfel00790
Organism: Ctenocephalides felis (cat flea) (Eukaryotes > Animals > Insects > other Insecta)
Projected from a reference pathway through KEGG orthologs, so not all of it need apply to this organism.
Class: Metabolism > Metabolism of cofactors and vitamins

Molybdenum cofactor biosynthesis, GTP => molybdenum cofactor (module M00880, partly present)
1) GTP => (8S)-3',8-Cyclo-7,8-dihydroguanosine 5'-triphosphate. GTP + S-Adenosyl-L-methionine + Reduced acceptor <=> (8S)-3',8-Cyclo-7,8-dihydroguanosine 5'-triphosphate + 5'-Deoxyadenosine + L-Methionine + Acceptor (R09394, EC 4.1.99.22). Catalysed by GTP 3',8-cyclase / cyclic pyranopterin monophosphate synthase: 113376934.
2) (8S)-3',8-Cyclo-7,8-dihydroguanosine 5'-triphosphate => Precursor Z. (8S)-3',8-Cyclo-7,8-dihydroguanosine 5'-triphosphate + H2O <=> Precursor Z + Diphosphate (R11372, EC 4.6.1.17). Catalysed by GTP 3',8-cyclase / cyclic pyranopterin monophosphate synthase: 113376934.
3) Precursor Z => Molybdopterin. Reaction R09395. No gene is listed for this step.
4) Molybdopterin => Adenylated molybdopterin. ATP + Molybdopterin <=> Diphosphate + Adenylated molybdopterin (R09726, EC 2.7.7.75). Catalysed by gephyrin: 113383506, cin (113383508).
5) Adenylated molybdopterin => Molybdoenzyme molybdenum cofactor. Adenylated molybdopterin + Molybdate <=> Molybdoenzyme molybdenum cofactor + AMP + H2O (R09735, EC 2.10.1.1). Catalysed by gephyrin: 113383506, cin.

Further reactions
- 7,8-Dihydroneopterin 3'-triphosphate => 7,8-Dihydroneopterin. 7,8-Dihydroneopterin 3'-triphosphate + 3 H2O <=> 7,8-Dihydroneopterin + 3 Orthophosphate (R04620, EC 3.1.3.1). Catalysed by alkaline phosphatase: 113363730, 113364318, 113370705, 113370715, 113375957, 113384492, 113386967.
- Dihydrofolate <=> Tetrahydrofolate. Tetrahydrofolate + NAD+ <=> Dihydrofolate + NADH + H+ (R00936, EC 1.5.1.3). Catalysed by dihydrofolate reductase: Dhfr (113387850).
- Dihydrofolate <=> Tetrahydrofolate. Tetrahydrofolate + NADP+ <=> Dihydrofolate + NADPH + H+ (R00939, EC 1.5.1.3). Catalysed by dihydrofolate reductase: Dhfr.
- 7,8-Dihydroneopterin 3'-triphosphate => 6-Carboxy-5,6,7,8-tetrahydropterin. 7,8-Dihydroneopterin 3'-triphosphate + H2O <=> 6-Carboxy-5,6,7,8-tetrahydropterin + Acetaldehyde + Triphosphate (R09959, EC 4.1.2.50). Catalysed by 6-pyruvoyltetrahydropterin/6-carboxytetrahydropterin synthase: 113367277, 113367700, 113381749.
- 7,8-Dihydroneopterin 3'-triphosphate => 6-Pyruvoyltetrahydropterin. 7,8-Dihydroneopterin 3'-triphosphate <=> 6-Pyruvoyltetrahydropterin + Triphosphate (R04286, EC 4.2.3.12). Catalysed by 6-pyruvoyltetrahydropterin/6-carboxytetrahydropterin synthase: 113367277, 113367700, 113381749.
- Dihydrofolate <=> Folate. Dihydrofolate + NAD+ <=> Folate + NADH + H+ (R02235, EC 1.5.1.3). Catalysed by dihydrofolate reductase: Dhfr.
- Folate => Tetrahydrofolate. Tetrahydrofolate + 2 NAD+ <=> Folate + 2 NADH + 2 H+ (R00937, EC 1.5.1.3). Catalysed by dihydrofolate reductase: Dhfr.
- Folate => Tetrahydrofolate. Tetrahydrofolate + 2 NADP+ <=> Folate + 2 NADPH + 2 H+ (R00940, EC 1.5.1.3). Catalysed by dihydrofolate reductase: Dhfr.
- Dihydrofolate <=> Folate. Dihydrofolate + NADP+ <=> Folate + NADPH + H+ (R02236, EC 1.5.1.3). Catalysed by dihydrofolate reductase: Dhfr.
- 6-Pyruvoyltetrahydropterin => 6-Lactoyl-5,6,7,8-tetrahydropterin. 6-Lactoyl-5,6,7,8-tetrahydropterin + NADP+ <=> 6-Pyruvoyltetrahydropterin + NADPH + H+ (R04285, EC 1.1.1.21). Catalysed by aldehyde reductase: 113373961, 113373964, 113373968, 113374096, 113384448, 113385182, 113386366, 113386367, 113386943.
- Tetrahydrobiopterin => 4a-Hydroxytetrahydrobiopterin. L-Phenylalanine + Tetrahydrobiopterin + Oxygen <=> L-Tyrosine + 4a-Hydroxytetrahydrobiopterin (R07211, EC 1.14.16.1). Catalysed by phenylalanine-4-hydroxylase: 113368487, 113380850.
- 4a-Hydroxytetrahydrobiopterin => Dihydrobiopterin. 4a-Hydroxytetrahydrobiopterin <=> Dihydrobiopterin + H2O (R04734, EC 4.2.1.96). Catalysed by 4a-hydroxytetrahydrobiopterin dehydratase: Pcd (113385166).
- Dihydrobiopterin <=> Tetrahydrobiopterin. Dihydrobiopterin + NADH + H+ <=> Tetrahydrobiopterin + NAD+ (R01793, EC 1.5.1.34). Catalysed by dihydropteridine reductase: 113367035, 113368365, 113372084.
- Tetrahydrobiopterin => 4a-Hydroxytetrahydrobiopterin. L-Tyrosine + Tetrahydrobiopterin + Oxygen <=> 3,4-Dihydroxy-L-phenylalanine + 4a-Hydroxytetrahydrobiopterin (R07212, EC 1.14.16.2). Catalysed by tyrosine 3-monooxygenase: ple (113378427).
- Tetrahydrobiopterin => 4a-Hydroxytetrahydrobiopterin. L-Tryptophan + Tetrahydrobiopterin + Oxygen <=> 5-Hydroxy-L-tryptophan + 4a-Hydroxytetrahydrobiopterin (R07213, EC 1.14.16.4). Catalysed by tryptophan 5-monooxygenase: Trhn (113384686).
- Dihydrobiopterin <=> Tetrahydrobiopterin. Dihydrobiopterin + NADPH + H+ <=> Tetrahydrobiopterin + NADP+ (R01794, EC 1.5.1.34). Catalysed by dihydropteridine reductase: 113367035, 113368365, 113372084.
- 7,8-Dihydrobiopterin => Tetrahydrobiopterin. Tetrahydrobiopterin + NADP+ <=> 7,8-Dihydrobiopterin + NADPH + H+ (R11765, EC 1.5.1.3). Catalysed by dihydrofolate reductase: Dhfr.
- 6-(1'-Hydroxy-2'-oxopropyl)-tetrahydropterin => Tetrahydrobiopterin. Tetrahydrobiopterin + NADP+ <=> 6-(1'-Hydroxy-2'-oxopropyl)-tetrahydropterin + NADPH + H+ (R11764, EC 1.1.1.21). Catalysed by aldehyde reductase: 113373961, 113373964, 113373968, 113374096, 113384448, 113385182, 113386366, 113386367, 113386943.
- THF-polyglutamate => Tetrahydrofolate. THF-polyglutamate + (n-1) H2O <=> Tetrahydrofolate + (n-1) L-Glutamate (R04242, EC 3.4.19.9). Catalysed by gamma-glutamyl hydrolase: 113388194, 113388195.
